Heme A biosynthesis in Paracoccus homiensis

Class: Porphyrin-containing compound metabolism. Proteins placed by automatic annotation (unreviewed entries).

Sub-pathway: heme A from heme O
Step 1 of 1: heme a synthase (EC 1.17.99.9). Genes: ctaA (SAMN04489858_109174, A0A1I0H008)
  Fe(II)-heme o + 2 A + H2O = Fe(II)-heme a + 2 AH2 [RHEA:63388]
